EMBL GEMs Endozoicomonas montiporae CL 33: Transport, Inner Membrane (part 2 of 2)
Organism: Endozoicomonas montiporae CL 33
185 reactions and 93 genes.
The model file names no subsystems; reactions are grouped by the subsystem or pathway that their identifiers have in BiGG, VMH, KEGG or MetaCyc, so a group may be only a fragment of its pathway.

- ATP [cytosol] + H2O [cytosol] + L-Leucine [periplasm] → ADP [cytosol] + H+ [cytosol] + L-Leucine [cytosol] + Phosphate [cytosol]. L-leucine transport via ABC system (periplasm), encoded by (WP_034875139.1 and WP_051789858.1 and WP_086936459.1 and WP_086936460.1) or (WP_034878107.1 and WP_034878108.1 and WP_034878111.1 and WP_051790446.1) or (WP_034875139.1 and WP_034875143.1 and WP_051789858.1 and WP_086936459.1 and WP_086936460.1).
- H+ [periplasm] + L-Leucine [periplasm] ⇌ H+ [cytosol] + L-Leucine [cytosol]. L-leucine reversible transport via proton symport (periplasm), encoded by WP_034873108.1.
- 3 H+ [periplasm] + L-Malate [periplasm] → 3 H+ [cytosol] + L-Malate [cytosol]. Malate transport via proton symport (3 H) (periplasm), encoded by WP_034872548.1 or WP_034873041.1 or WP_034877198.1.
- ATP [cytosol] + H2O [cytosol] + Maltose [periplasm] → ADP [cytosol] + H+ [cytosol] + Maltose [cytosol] + Phosphate [cytosol]. Maltose transport via ABC system (periplasm) (EC 3.6.3.19), encoded by WP_034874825.1 and WP_034874829.1 and WP_034874847.1 and WP_034875628.1.
- ATP [cytosol] + H2O [cytosol] + Maltohexaose [periplasm] → ADP [cytosol] + H+ [cytosol] + Maltohexaose [cytosol] + Phosphate [cytosol]. Maltohexaose transport via ABC system (periplasm), encoded by WP_034874825.1 and WP_034874829.1 and WP_034874847.1 and WP_034875628.1.
- ATP [cytosol] + H2O [cytosol] + Maltopentaose [periplasm] → ADP [cytosol] + H+ [cytosol] + Maltopentaose [cytosol] + Phosphate [cytosol]. Maltopentaose transport via ABC system (periplasm), encoded by WP_034874825.1 and WP_034874829.1 and WP_034874847.1 and WP_034875628.1.
- ATP [cytosol] + H2O [cytosol] + Maltotriose [periplasm] → ADP [cytosol] + H+ [cytosol] + Maltotriose [cytosol] + Phosphate [cytosol]. Maltotriose transport via ABC system (periplasm) (EC 3.6.3), encoded by WP_034874825.1 and WP_034874829.1 and WP_034874847.1 and WP_034875628.1.
- ATP [cytosol] + H2O [cytosol] + Maltotetraose [periplasm] → ADP [cytosol] + H+ [cytosol] + Maltotetraose [cytosol] + Phosphate [cytosol]. Maltotetraose transport via ABC system (periplasm) (EC 3.6.3), encoded by WP_034874825.1 and WP_034874829.1 and WP_034874847.1 and WP_034875628.1.
- H+ [periplasm] + Melibiose [periplasm] → H+ [cytosol] + Melibiose [cytosol]. Melibiose transport in via symport (periplasm), encoded by WP_034877860.1.
- Methanol [periplasm] ⇌ Methanol [cytosol]. Methanol reversible transport via diffusion (periplasm), spontaneous (no gene).
- ATP [cytosol] + H2O [cytosol] + L-Methionine [periplasm] → ADP [cytosol] + H+ [cytosol] + L-Methionine [cytosol] + Phosphate [cytosol]. L-methionine transport via ABC system (periplasm), encoded by (WP_034877175.1 and WP_034877177.1) or (WP_034877175.1 and WP_034877177.1 and WP_034877179.1) or (WP_034878107.1 and WP_034878108.1 and WP_034878111.1 and WP_051790446.1).
- H+ [periplasm] + Nicotinate [periplasm] → H+ [cytosol] + Nicotinate [cytosol]. Nicotinic acid transport via proton symport  periplasm, no gene assigned.
- NMN [periplasm] → NMN [cytosol]. NMN permease (periplasm), no gene assigned.
- ATP [cytosol] + H2O [cytosol] + 1,2-didodecanoyl-sn-glycerol 3-phosphate [cytosol] → ADP [cytosol] + H+ [cytosol] + Phosphate [cytosol] + 1,2-didodecanoyl-sn-glycerol 3-phosphate [periplasm]. Phosphatidate transport via ABC system (n-C12:0, periplasm), encoded by WP_034879623.1 or WP_082212247.1.
- ATP [cytosol] + H2O [cytosol] + 1,2-ditetradecanoyl-sn-glycerol 3-phosphate [cytosol] → ADP [cytosol] + H+ [cytosol] + Phosphate [cytosol] + 1,2-ditetradecanoyl-sn-glycerol 3-phosphate [periplasm]. Phosphatidate transport via ABC system (n-C14:0, periplasm), encoded by WP_034879623.1 or WP_082212247.1.
- ATP [cytosol] + H2O [cytosol] + 1,2-ditetradec-7-enoyl-sn-glycerol 3-phosphate [cytosol] → ADP [cytosol] + H+ [cytosol] + Phosphate [cytosol] + 1,2-ditetradec-7-enoyl-sn-glycerol 3-phosphate [periplasm]. Phosphatidate transport via ABC system (n-C14:1, periplasm), encoded by WP_034879623.1 or WP_082212247.1.
- ATP [cytosol] + H2O [cytosol] + 1,2-dihexadecanoyl-sn-glycerol 3-phosphate [cytosol] → ADP [cytosol] + H+ [cytosol] + Phosphate [cytosol] + 1,2-dihexadecanoyl-sn-glycerol 3-phosphate [periplasm]. Phosphatidate transport via ABC system (n-C16:0, periplasm), encoded by WP_034879623.1 or WP_082212247.1.
- ATP [cytosol] + H2O [cytosol] + 1,2-dihexadec-9-enoyl-sn-glycerol 3-phosphate [cytosol] → ADP [cytosol] + H+ [cytosol] + Phosphate [cytosol] + 1,2-dihexadec-9-enoyl-sn-glycerol 3-phosphate [periplasm]. Phosphatidate transport via ABC system (n-C16:1, periplasm), encoded by WP_034879623.1 or WP_082212247.1.
- ATP [cytosol] + H2O [cytosol] + 1,2-dioctadecanoyl-sn-glycerol 3-phosphate [cytosol] → ADP [cytosol] + H+ [cytosol] + Phosphate [cytosol] + 1,2-dioctadecanoyl-sn-glycerol 3-phosphate [periplasm]. Phosphatidate transport via ABC system (n-C18:0, periplasm), encoded by WP_034879623.1 or WP_082212247.1.
- ATP [cytosol] + H2O [cytosol] + 1,2-dioctadec-11-enoyl-sn-glycerol 3-phosphate [cytosol] → ADP [cytosol] + H+ [cytosol] + Phosphate [cytosol] + 1,2-dioctadec-11-enoyl-sn-glycerol 3-phosphate [periplasm]. Phosphatidate transport via ABC system (n-C18:1, periplasm), encoded by WP_034879623.1 or WP_082212247.1.
- ATP [cytosol] + H2O [cytosol] + Phosphatidylethanolamine (didodecanoyl, n-C12:0) [cytosol] → ADP [cytosol] + H+ [cytosol] + Phosphate [cytosol] + Phosphatidylethanolamine (didodecanoyl, n-C12:0) [periplasm]. Phosphatidylethanolamine transport via ABC system (n-C12:0, periplasm), encoded by WP_034879623.1 or WP_051789916.1 or WP_082212247.1.
- ATP [cytosol] + H2O [cytosol] + Phosphatidylethanolamine (ditetradecanoyl, n-C14:0) [cytosol] → ADP [cytosol] + H+ [cytosol] + Phosphate [cytosol] + Phosphatidylethanolamine (ditetradecanoyl, n-C14:0) [periplasm]. Phosphatidylethanolamine transport via ABC system (n-C14:0, periplasm), encoded by WP_034879623.1 or WP_082212247.1.
- ATP [cytosol] + H2O [cytosol] + Phosphatidylethanolamine (ditetradec-7-enoyl, n-C14:1) [cytosol] → ADP [cytosol] + H+ [cytosol] + Phosphate [cytosol] + Phosphatidylethanolamine (ditetradec-7-enoyl, n-C14:1) [periplasm]. Phosphatidylethanolamine transport via ABC system (n-C14:1, periplasm), encoded by WP_034879623.1 or WP_082212247.1.
- ATP [cytosol] + H2O [cytosol] + Phosphatidylethanolamine (dihexadecanoyl, n-C16:0) [cytosol] → ADP [cytosol] + H+ [cytosol] + Phosphate [cytosol] + Phosphatidylethanolamine (dihexadecanoyl, n-C16:0) [periplasm]. Phosphatidylethanolamine transport via ABC system (n-C16:0, periplasm), encoded by WP_034879623.1 or WP_051789916.1 or WP_082212247.1.
- ATP [cytosol] + H2O [cytosol] + Phosphatidylethanolamine (dihexadec-9enoyl, n-C16:1) [cytosol] → ADP [cytosol] + H+ [cytosol] + Phosphate [cytosol] + Phosphatidylethanolamine (dihexadec-9enoyl, n-C16:1) [periplasm]. Phosphatidylethanolamine transport via ABC system (n-C16:1, periplasm), encoded by WP_034879623.1 or WP_051789916.1 or WP_082212247.1.
- ATP [cytosol] + H2O [cytosol] + Phosphatidylethanolamine (dioctadecanoyl, n-C18:0) [cytosol] → ADP [cytosol] + H+ [cytosol] + Phosphate [cytosol] + Phosphatidylethanolamine (dioctadecanoyl, n-C18:0) [periplasm]. Phosphatidylethanolamine transport via ABC system (n-C18:0, periplasm), encoded by WP_034879623.1 or WP_051789916.1 or WP_082212247.1.
- ATP [cytosol] + H2O [cytosol] + Phosphatidylethanolamine (dioctadec-11-enoyl, n-C18:1) [cytosol] → ADP [cytosol] + H+ [cytosol] + Phosphate [cytosol] + Phosphatidylethanolamine (dioctadec-11-enoyl, n-C18:1) [periplasm]. Phosphatidylethanolamine transport via ABC system (n-C18:1, periplasm), encoded by WP_034879623.1 or WP_051789916.1 or WP_082212247.1.
- ATP [cytosol] + H2O [cytosol] + Phosphatidylglycerol (didodecanoyl, n-C12:0) [cytosol] → ADP [cytosol] + H+ [cytosol] + Phosphate [cytosol] + Phosphatidylglycerol (didodecanoyl, n-C12:0) [periplasm]. Phosphatidylglycerol transport via ABC system (n-C12:0, periplasm), encoded by WP_034879623.1 or WP_082212247.1.
- ATP [cytosol] + H2O [cytosol] + Phosphatidylglycerol (ditetradecanoyl, n-C14:0) [cytosol] → ADP [cytosol] + H+ [cytosol] + Phosphate [cytosol] + Phosphatidylglycerol (ditetradecanoyl, n-C14:0) [periplasm]. Phosphatidylglycerol transport via ABC system (n-C14:0, periplasm), encoded by WP_034879623.1 or WP_082212247.1.
- ATP [cytosol] + H2O [cytosol] + Phosphatidylglycerol (ditetradec-7-enoyl, n-C14:1) [cytosol] → ADP [cytosol] + H+ [cytosol] + Phosphate [cytosol] + Phosphatidylglycerol (ditetradec-7-enoyl, n-C14:1) [periplasm]. Phosphatidylglycerol transport via ABC system (n-C14:1, periplasm), encoded by WP_034879623.1 or WP_082212247.1.
- ATP [cytosol] + H2O [cytosol] + Phosphatidylglycerol (dihexadecanoyl, n-C16:0) [cytosol] → ADP [cytosol] + H+ [cytosol] + Phosphate [cytosol] + Phosphatidylglycerol (dihexadecanoyl, n-C16:0) [periplasm]. Phosphatidylglycerol transport via ABC system (n-C16:0, periplasm), encoded by WP_034879623.1 or WP_082212247.1.
- ATP [cytosol] + H2O [cytosol] + Phosphatidylglycerol (dihexadec-9-enoyl, n-C16:1) [cytosol] → ADP [cytosol] + H+ [cytosol] + Phosphate [cytosol] + Phosphatidylglycerol (dihexadec-9-enoyl, n-C16:1) [periplasm]. Phosphatidylglycerol transport via ABC system (n-C16:1, periplasm), encoded by WP_034879623.1 or WP_082212247.1.
- ATP [cytosol] + H2O [cytosol] + Phosphatidylglycerol (dioctadecanoyl, n-C18:0) [cytosol] → ADP [cytosol] + H+ [cytosol] + Phosphate [cytosol] + Phosphatidylglycerol (dioctadecanoyl, n-C18:0) [periplasm]. Phosphatidylglycerol transport via ABC system (n-C18:0, periplasm), encoded by WP_034879623.1 or WP_082212247.1.
- ATP [cytosol] + H2O [cytosol] + Phosphatidylglycerol (dioctadec-11-enoyl, n-C18:1) [cytosol] → ADP [cytosol] + H+ [cytosol] + Phosphate [cytosol] + Phosphatidylglycerol (dioctadec-11-enoyl, n-C18:1) [periplasm]. Phosphatidylglycerol transport via ABC system (n-C18:1, periplasm), encoded by WP_034879623.1 or WP_082212247.1.
- ATP [cytosol] + H2O [cytosol] + Phosphatidylglycerophosphate (didodecanoyl, n-C12:0) [cytosol] → ADP [cytosol] + H+ [cytosol] + Phosphate [cytosol] + Phosphatidylglycerophosphate (didodecanoyl, n-C12:0) [periplasm]. Phosphatidylglycerophosphate transport via ABC system (n-C12:0, periplasm), encoded by WP_034879623.1 or WP_051789916.1 or WP_082212247.1.
- ATP [cytosol] + H2O [cytosol] + Phosphatidylglycerophosphate (ditetradecanoyl, n-C14:0) [cytosol] → ADP [cytosol] + H+ [cytosol] + Phosphate [cytosol] + Phosphatidylglycerophosphate (ditetradecanoyl, n-C14:0) [periplasm]. Phosphatidylglycerophosphate transport via ABC system (n-C14:0, periplasm), encoded by WP_034879623.1 or WP_082212247.1.
- ATP [cytosol] + H2O [cytosol] + Phosphatidylglycerophosphate (ditetradec-7-enoyl, n-C14:1) [cytosol] → ADP [cytosol] + H+ [cytosol] + Phosphate [cytosol] + Phosphatidylglycerophosphate (ditetradec-7-enoyl, n-C14:1) [periplasm]. Phosphatidylglycerophosphate transport via ABC system (n-C14:1, periplasm), encoded by WP_034879623.1 or WP_082212247.1.
- ATP [cytosol] + H2O [cytosol] + Phosphatidylglycerophosphate (dihexadecanoyl, n-C16:0) [cytosol] → ADP [cytosol] + H+ [cytosol] + Phosphate [cytosol] + Phosphatidylglycerophosphate (dihexadecanoyl, n-C16:0) [periplasm]. Phosphatidylglycerophosphate transport via ABC system (n-C16:0, periplasm), encoded by WP_034879623.1 or WP_051789916.1 or WP_082212247.1.
- ATP [cytosol] + H2O [cytosol] + Phosphatidylglycerophosphate (dihexadec-9-enoyl, n-C16:1) [cytosol] → ADP [cytosol] + H+ [cytosol] + Phosphate [cytosol] + Phosphatidylglycerophosphate (dihexadec-9-enoyl, n-C16:1) [periplasm]. Phosphatidylglycerophosphate transport via ABC system (n-C16:1, periplasm), encoded by WP_034879623.1 or WP_051789916.1 or WP_082212247.1.
- ATP [cytosol] + H2O [cytosol] + Phosphatidylglycerophosphate (dioctadecanoyl, n-C18:0) [cytosol] → ADP [cytosol] + H+ [cytosol] + Phosphate [cytosol] + Phosphatidylglycerophosphate (dioctadecanoyl, n-C18:0) [periplasm]. Phosphatidylglycerophosphate transport via ABC system (n-C18:0, periplasm), encoded by WP_034879623.1 or WP_051789916.1 or WP_082212247.1.
- ATP [cytosol] + H2O [cytosol] + Phosphatidylglycerophosphate (dioctadec-11-enoyl, n-C18:1) [cytosol] → ADP [cytosol] + H+ [cytosol] + Phosphate [cytosol] + Phosphatidylglycerophosphate (dioctadec-11-enoyl, n-C18:1) [periplasm]. Phosphatidylglycerophosphate transport via ABC system (n-C18:1, periplasm), encoded by WP_034879623.1 or WP_051789916.1 or WP_082212247.1.
- Propanal [cytosol] ⇌ Propanal [periplasm]. Propanal transport via channel (periplasm), no gene assigned.
- H+ [periplasm] + Propionate (n-C3:0) [periplasm] → H+ [cytosol] + Propionate (n-C3:0) [cytosol]. H+/Propionate symporter (periplasm), encoded by WP_034878282.1.
- Sodium [periplasm] + Propionate (n-C3:0) [periplasm] → Sodium [cytosol] + Propionate (n-C3:0) [cytosol]. Na+/Propionate symporter (periplasm), encoded by WP_034878282.1 or WP_034878318.1.
- ATP [cytosol] + H2O [cytosol] + L-Proline [periplasm] → ADP [cytosol] + H+ [cytosol] + Phosphate [cytosol] + L-Proline [cytosol]. L-proline transport via ABC system (periplasm), encoded by WP_034878107.1 and WP_034878108.1 and WP_034878111.1 and WP_051790446.1.
- H+ [periplasm] + L-Proline [periplasm] ⇌ H+ [cytosol] + L-Proline [cytosol]. L-proline reversible transport via proton symport (periplasm), encoded by WP_082212236.1.
- ATP [cytosol] + H2O [cytosol] + L-Prolinylglycine [periplasm] → ADP [cytosol] + H+ [cytosol] + Phosphate [cytosol] + L-Prolinylglycine [cytosol]. L-Prolinylglycine (Pro-Gly) transport via ABC system (periplasm), no gene assigned.
- Sodium [periplasm] + L-Proline [periplasm] → Sodium [cytosol] + L-Proline [cytosol]. Na+/Proline-L symporter (periplasm), encoded by WP_034874216.1 or WP_034878318.1.
- ATP [cytosol] + H2O [cytosol] + Putrescine [periplasm] → ADP [cytosol] + H+ [cytosol] + Phosphate [cytosol] + Putrescine [cytosol]. Putrescine transport via ABC system (periplasm) (EC 3.6.3.31), encoded by (WP_034876668.1 and WP_034876670.1 and WP_051790033.1 and WP_051790035.1) or (WP_034876668.1 and WP_051790033.1 and WP_051790035.1 and WP_082212137.1) or (WP_034876670.1 and WP_034876955.1 and WP_051790033.1 and WP_051790035.1) or (WP_034876670.1 and WP_034877996.1 and WP_051790033.1 and WP_051790035.1) or (WP_034876670.1 and WP_051789657.1 and WP_051790033.1 and WP_051790035.1).
- Pyridoxamine [periplasm] → Pyridoxamine [cytosol]. Pyridoxamine import, no gene assigned.
- Sodium [periplasm] + Pyruvate [periplasm] → Sodium [cytosol] + Pyruvate [cytosol]. Pyruvate transport via sodium symport, encoded by WP_034878282.1.
- ATP [cytosol] + H2O [cytosol] + Salmochelin-S4 [cytosol] → ADP [cytosol] + H+ [cytosol] + Phosphate [cytosol] + Salmochelin-S4 [periplasm]. Salmochelin S4 transport via ABC system periplasm, encoded by WP_082211878.1.
- Phosphoenolpyruvate [cytosol] + Salicin [periplasm] → Pyruvate [cytosol] + Salicin 6-phosphate [cytosol]. Salicin transport via PEPPyr  periplasm, no gene assigned.
- H+ [periplasm] + L-Serine [periplasm] ⇌ H+ [cytosol] + L-Serine [cytosol]. L-serine reversible transport via proton symport (periplasm), encoded by WP_034872858.1 or WP_051790032.1.
- Sodium [periplasm] + L-Serine [periplasm] → Sodium [cytosol] + L-Serine [cytosol]. L-serine via sodium symport (periplasm), encoded by WP_034874535.1.
- 3 H+ [periplasm] + D-tartrate [periplasm] → 3 H+ [cytosol] + D-tartrate [cytosol]. D-tartrate transport via proton symport (3 H) (periplasm), encoded by WP_034877198.1.
- ATP [cytosol] + H2O [cytosol] + Taurine [periplasm] → ADP [cytosol] + H+ [cytosol] + Phosphate [cytosol] + Taurine [cytosol]. Taurine transport via ABC system (periplasm) (EC 3.6.3.36), no gene assigned.
- ATP [cytosol] + H2O [cytosol] + Thiamin [periplasm] → ADP [cytosol] + H+ [cytosol] + Phosphate [cytosol] + Thiamin [cytosol]. Thiamine transport via ABC system (periplasm), no gene assigned.
- Phosphoenolpyruvate [cytosol] + Trehalose [periplasm] → Pyruvate [cytosol] + Alpha,alpha'-Trehalose 6-phosphate [cytosol]. Trehalose transport via PEP:Pyr PTS (periplasm) (EC 2.7.1.69), no gene assigned.
- H+ [periplasm] + L-Tryptophan [periplasm] ⇌ H+ [cytosol] + L-Tryptophan [cytosol]. L-tryptophan reversible transport via proton symport (periplasm), encoded by WP_034877686.1.
- H+ [periplasm] + L-Tyrosine [periplasm] ⇌ H+ [cytosol] + L-Tyrosine [cytosol]. L-tyrosine reversible transport via proton symport (periplasm), encoded by WP_034878300.1.
- Urea [periplasm] ⇌ Urea [cytosol]. Urea transport via facilitate diffusion (periplasm), encoded by WP_034878564.1.
- H+ [periplasm] + Uridine [periplasm] ⇌ H+ [cytosol] + Uridine [cytosol]. Uridine transport in via proton symport (periplasm), no gene assigned.
- ATP [cytosol] + H2O [cytosol] + L-Valine [periplasm] → ADP [cytosol] + H+ [cytosol] + Phosphate [cytosol] + L-Valine [cytosol]. L-valine transport via ABC system (periplasm), encoded by (WP_034878107.1 and WP_034878108.1 and WP_034878111.1 and WP_051790446.1) or (WP_034875139.1 and WP_034875143.1 and WP_051789858.1 and WP_086936459.1 and WP_086936460.1).
- H+ [periplasm] + L-Valine [periplasm] ⇌ H+ [cytosol] + L-Valine [cytosol]. L-valine reversible transport via proton symport (periplasm), encoded by WP_034873108.1.
- H+ [periplasm] + Arsenate [periplasm] ⇌ Arsenate [cytosol] + H+ [cytosol]. Arsenate reversible transport via symport (periplasm), no gene assigned.
- Arsenate [cytosol] + Sodium [periplasm] → Sodium [cytosol] + Arsenate [periplasm]. Arsenate transporter via sodium antiport (periplasm), encoded by WP_034876768.1.
- H+ [periplasm] + D Arabinose [periplasm] → H+ [cytosol] + D Arabinose [cytosol]. D-arabinose transport via proton symport (periplasm), encoded by WP_034874121.1.
- H+ [periplasm] + D Arabinose [cytosol] → H+ [cytosol] + D Arabinose [periplasm]. D-arabinose transport via proton antiport (periplasm), encoded by WP_034874868.1.
- Formate [periplasm] + H+ [periplasm] → Formate [cytosol] + H+ [cytosol]. Formate transport via proton symport (uptake only, periplasm), encoded by WP_034872276.1.
- Formate [cytosol] → Formate [periplasm]. Formate transport via diffusion (cytoplasm to periplasm), encoded by WP_034872276.1.
- Formate [cytosol] + Oxalate [periplasm] ⇌ Oxalate [cytosol] + Formate [periplasm]. Oxalate:Formate antiporter (periplasm), encoded by WP_034877986.1.
- ATP [cytosol] + Reduced glutathione [cytosol] + H2O [cytosol] → ADP [cytosol] + H+ [cytosol] + Phosphate [cytosol] + Reduced glutathione [periplasm]. Glutathione export via ABC system (cytoplasm to periplasm), encoded by WP_034879622.1 or (WP_034872632.1 and WP_034872633.1).
- ATP [cytosol] + H2O [cytosol] + Reduced glutathione [periplasm] → ADP [cytosol] + Reduced glutathione [cytosol] + H+ [cytosol] + Phosphate [cytosol]. Reduced glutathione via ABC system (periplasm), encoded by (WP_034874239.1 and WP_034875265.1 and WP_034875392.1 and WP_034877048.1) or (WP_034874239.1 and WP_034875392.1 and WP_034877046.1 and WP_034877048.1).
- H+ [cytosol] + Indole [cytosol] → H+ [periplasm] + Indole [periplasm]. Indole transport via proton symport, irreversible (periplasm), encoded by WP_034874670.1 or (WP_034873215.1 and WP_034874672.1) or (WP_034874670.1 and WP_034874672.1) or (WP_034873215.1 and WP_034874672.1 and WP_051789768.1).
- H+ [periplasm] + Indole [periplasm] ⇌ H+ [cytosol] + Indole [cytosol]. Indole transport via proton symport, reversible (periplasm), encoded by WP_034877686.1.
- ATP [cytosol] + H2O [cytosol] + L-Lysine [periplasm] → ADP [cytosol] + H+ [cytosol] + L-Lysine [cytosol] + Phosphate [cytosol]. L-lysine transport via ABC system (periplasm) (EC 3.6.3.21), encoded by WP_034878089.1 and WP_034879296.1.
- L-Lysine [cytosol] + H+ [periplasm] → H+ [cytosol] + L-Lysine [periplasm]. L-lysine transport out via proton antiport (cytoplasm to periplasm), encoded by WP_034875082.1.
- ATP [cytosol] + H2O [cytosol] + L-Threonine [periplasm] → ADP [cytosol] + H+ [cytosol] + Phosphate [cytosol] + L-Threonine [cytosol]. L-threonine transport via ABC system (periplasm), encoded by WP_034875139.1 and WP_034875143.1 and WP_051789858.1 and WP_086936459.1 and WP_086936460.1.
- L-Threonine [cytosol] + H+ [periplasm] → H+ [cytosol] + L-Threonine [periplasm]. L-threonine efflux transport via proton antiport (periplasm), encoded by WP_051790721.1.
- Sodium [periplasm] + L-Threonine [periplasm] → Sodium [cytosol] + L-Threonine [cytosol]. L-threonine  via sodium symport (periplasm), encoded by WP_034874535.1.